D-alanine biosynthesis in Cohnella fermenti

Class: Amino-acid biosynthesis. Proteins placed by automatic annotation (unreviewed entries).

Sub-pathway: D-alanine from L-alanine
Step 1 of 1: alanine racemase (EC 5.1.1.1). Genes: alr (E6C55_27205, A0A4V3WDX3)
  L-alanine = D-alanine [RHEA:20249]
